Transport in Legionella israelensis Bercovier 4
Subsystem of EMBL GEMs Legionella israelensis Bercovier 4, a genome-scale metabolic model of Legionella israelensis Bercovier 4. It holds 47 reactions and 36 genes.
The model file names no subsystems; reactions are grouped by the subsystem or pathway that their identifiers have in BiGG, VMH, KEGG or MetaCyc, so a group may be only a fragment of its pathway.

1. L arabinitol transport via passive diffusion
   L Arabinitol [extracellular space] <=> L Arabinitol [cytosol]

2. Acetoin transport via ABC system
   ATP [cytosol] + H2O [cytosol] + R Acetoin [extracellular space] => ADP [cytosol] + H+ [cytosol] + Phosphate [cytosol] + R Acetoin [cytosol]

3. L-arabinose transport via proton symport
   L-Arabinose [extracellular space] + H+ [extracellular space] <=> L-Arabinose [cytosol] + H+ [cytosol]
   Genes: WP_058501480.1

4. L aspartate reversible transport via proton symport
   L-Aspartate [extracellular space] + H+ [extracellular space] <=> L-Aspartate [cytosol] + H+ [cytosol]
   Genes: WP_058500680.1

5. Calcium efflux  via ABC system, EC 3.6.3, 3.6.3.8
   ATP [cytosol] + Calcium [cytosol] + H2O [cytosol] => ADP [cytosol] + H+ [cytosol] + Phosphate [cytosol] + Calcium [extracellular space]
   Genes: WP_058502486.1

6. Cadminum transport out via antiport
   Cadmium [cytosol] + H+ [extracellular space] + Potassium [extracellular space] => H+ [cytosol] + Potassium [cytosol] + Cadmium [extracellular space]
   Genes: WP_058502768.1

7. Cobalt (Co+2) transport via diffusion (extracellular to cytoplasm)
   Co2+ [cytosol] <=> Co2+ [extracellular space]
   Genes: WP_058501324.1

8. Copper export via ATPase, EC 3.6.3.4
   ATP [cytosol] + Cu2+ [cytosol] + H2O [cytosol] => ADP [cytosol] + H+ [cytosol] + Phosphate [cytosol] + Cu2+ [extracellular space]
   Genes: WP_082636599.1

9. Diacetyl transport out via proton antiport
   H+ [extracellular space] + Diacetyl [cytosol] => H+ [cytosol] + Diacetyl [extracellular space]

10. Dipeptide transport via ABC system  cgly
   ATP [cytosol] + H2O [cytosol] + Cys-Gly [extracellular space] => ADP [cytosol] + Cys-Gly [cytosol] + H+ [cytosol] + Phosphate [cytosol]

11. Iron (II) transport via ABC system
   ATP [cytosol] + H2O [cytosol] + Fe2+ [extracellular space] => ADP [cytosol] + Fe2+ [cytosol] + H+ [cytosol] + Phosphate [cytosol]
   Genes: WP_058501593.1

12. D-fructose transport via PEP:Pyr PTS
   Phosphoenolpyruvate [cytosol] + D-Fructose [extracellular space] => D-Fructose 1-phosphate [cytosol] + Pyruvate [cytosol]
   Genes: WP_058502934.1

13. Fumarate reversible transport via symport
   Fumarate [extracellular space] + H+ [extracellular space] <=> Fumarate [cytosol] + H+ [cytosol]
   Genes: WP_082636514.1

14. D galactose transport in via proton symport
   D-Galactose [extracellular space] + H+ [extracellular space] => D-Galactose [cytosol] + H+ [cytosol]
   Genes: WP_058501480.1

15. D-galacturonate transport via proton symport, reversible
   D-Galacturonate [extracellular space] + H+ [extracellular space] <=> D-Galacturonate [cytosol] + H+ [cytosol]
   Genes: WP_058501542.1 or WP_058501577.1

16. D-glucuronate transport via proton symport, reversible
   D-Glucuronate [extracellular space] + H+ [extracellular space] <=> D-Glucuronate [cytosol] + H+ [cytosol]
   Genes: WP_058501542.1 or WP_058501577.1

17. L glutamate transport via proton symport  reversible
   L-Glutamate [extracellular space] + H+ [extracellular space] <=> L-Glutamate [cytosol] + H+ [cytosol]
   Genes: WP_058500680.1

18. Na+/glutamate symport
   L-Glutamate [extracellular space] + Sodium [extracellular space] => L-Glutamate [cytosol] + Sodium [cytosol]
   Genes: WP_058500680.1

19. Glycerol 3 phosphate transport in via proton symport
   Glycerol 3-phosphate [extracellular space] + H+ [extracellular space] => Glycerol 3-phosphate [cytosol] + H+ [cytosol]
   Genes: WP_058502047.1

20. Sn-Glycerol 3-phosphate transport via ABC system, EC 3.6.3.20
   ATP [cytosol] + H2O [cytosol] + Glycerol 3-phosphate [extracellular space] => ADP [cytosol] + Glycerol 3-phosphate [cytosol] + H+ [cytosol] + Phosphate [cytosol]
   Genes: WP_058501454.1 and WP_058501455.1 and WP_058502619.1 and WP_082636508.1

21. Hexadecanoate transport via proton symport
   H+ [periplasm] + Hexadecanoate (n-C16:0) [periplasm] => H+ [cytosol] + Hexadecanoate (n-C16:0) [cytosol]
   Genes: WP_058502473.1

22. L histidine reversible transport via proton symport
   H+ [extracellular space] + L-Histidine [extracellular space] <=> H+ [cytosol] + L-Histidine [cytosol]
   Genes: WP_082636483.1

23. L isoleucine reversible transport via proton symport
   H+ [extracellular space] + L-Isoleucine [extracellular space] <=> H+ [cytosol] + L-Isoleucine [cytosol]
   Genes: WP_058503042.1 and WP_058503043.1

24. Inositol transport in via proton symport
   H+ [extracellular space] + Myo-Inositol [extracellular space] <=> H+ [cytosol] + Myo-Inositol [cytosol]

25. L leucine reversible transport via proton symport
   H+ [extracellular space] + L-Leucine [extracellular space] <=> H+ [cytosol] + L-Leucine [cytosol]
   Genes: WP_058503042.1 and WP_058503043.1

26. L LACt3
   L-Lactate [cytosol] + H+ [extracellular space] => H+ [cytosol] + L-Lactate [extracellular space]

27. L lysine transport out via proton antiport reversible
   L-Lysine [cytosol] + H+ [extracellular space] => H+ [cytosol] + L-Lysine [extracellular space]
   Genes: WP_082636563.1

28. L malate reversible transport via proton symport
   H+ [extracellular space] + L-Malate [extracellular space] <=> H+ [cytosol] + L-Malate [cytosol]
   Genes: WP_082636514.1

29. L-methionine transport via ABC system
   ATP [cytosol] + H2O [cytosol] + L-Methionine [extracellular space] => ADP [cytosol] + H+ [cytosol] + L-Methionine [cytosol] + Phosphate [cytosol]
   Genes: WP_058501155.1 and WP_058501156.1 and WP_058501157.1

30. Magnesium transport in/out via permease (no H+)
   Magnesium [extracellular space] => Magnesium [cytosol]
   Genes: WP_058501324.1

31. Sodium proton antiporter (H:NA is 2)
   Sodium [cytosol] + 2 H+ [extracellular space] => 2 H+ [cytosol] + Sodium [extracellular space]
   Genes: WP_058500826.1

32. Nickel transport via ABC system, EC 3.6.3.24
   ATP [cytosol] + H2O [cytosol] + Nickel [extracellular space] => ADP [cytosol] + H+ [cytosol] + Nickel [cytosol] + Phosphate [cytosol]
   Genes: WP_058503002.1

33. O-antigen unit (O5) translocase
   H+ [periplasm] + Undecaprenyl diphosphate galactose-rhamnose-mannose-abequose-acetyl [cytosol] => H+ [cytosol] + Undecaprenyl diphosphate galactose-rhamnose-mannose-abequose-acetyl [periplasm]

34. O-antigen unit (O5) translocase
   Undecaprenyl diphosphate galactose-rhamnose-mannose-abequose-acetyl [periplasm] => Undecaprenyl diphosphate galactose-rhamnose-mannose-abequose-acetyl [extracellular space]

35. Octadecanoate transport via proton symport
   H+ [periplasm] + Octadecanoate (n-C18:0) [periplasm] => H+ [cytosol] + Octadecanoate (n-C18:0) [cytosol]
   Genes: WP_058501166.1

36. Octadecenoate transport via proton symport
   H+ [periplasm] + Octadecenoate (n-C18:1) [periplasm] => H+ [cytosol] + Octadecenoate (n-C18:1) [cytosol]
   Genes: WP_058501166.1

37. O Phospho L serine transport in via proton symport
   H+ [extracellular space] + O-Phospho-L-serine [extracellular space] <=> H+ [cytosol] + O-Phospho-L-serine [cytosol]

38. Putrescine transport via ABC system, EC 3.6.3.31
   ATP [cytosol] + H2O [cytosol] + Putrescine [extracellular space] => ADP [cytosol] + H+ [cytosol] + Phosphate [cytosol] + Putrescine [cytosol]
   Genes: WP_058500424.1 and WP_058500425.1 and WP_058500426.1 and WP_058500427.1

39. Agmatine/putrescine antiporter (periplasm)
   Putrescine [cytosol] + Agmatine [periplasm] <=> Agmatine [cytosol] + Putrescine [periplasm]

40. L serine reversible transport via proton symport
   H+ [extracellular space] + L-Serine [extracellular space] <=> H+ [cytosol] + L-Serine [cytosol]
   Genes: WP_058501349.1

41. Sulfate transport in via proton symport
   H+ [extracellular space] + Sulfate [extracellular space] => H+ [cytosol] + Sulfate [cytosol]
   Genes: WP_058501025.1 or WP_058502861.1 or WP_082636455.1

42. Spermidine transport via ABC system, EC 3.6.3.31
   ATP [cytosol] + H2O [cytosol] + Spermidine [extracellular space] => ADP [cytosol] + H+ [cytosol] + Phosphate [cytosol] + Spermidine [cytosol]
   Genes: WP_058500424.1 and WP_058500425.1 and WP_058500426.1 and WP_058500427.1

43. Sulfur diffusion
   Sulfur [extracellular space] <=> Sulfur [cytosol]
   Genes: none (spontaneous)

44. Trehalose transport via PEP:Pyr PTS, EC 2.7.1.69
   Phosphoenolpyruvate [cytosol] + Trehalose [extracellular space] => Pyruvate [cytosol] + Alpha,alpha'-Trehalose 6-phosphate [cytosol]

45. L tyrosine reversible transport via proton symport
   H+ [extracellular space] + L-Tyrosine [extracellular space] <=> H+ [cytosol] + L-Tyrosine [cytosol]
   Genes: WP_058502788.1

46. L valine reversible transport via proton symport
   H+ [extracellular space] + L-Valine [extracellular space] <=> H+ [cytosol] + L-Valine [cytosol]
   Genes: WP_058503042.1 and WP_058503043.1

47. Zinc transport out via antiport
   Zinc [cytosol] + H+ [extracellular space] + Potassium [extracellular space] => H+ [cytosol] + Potassium [cytosol] + Zinc [extracellular space]
   Genes: WP_058502768.1

Genes: WP_058501480.1, WP_058500680.1, WP_058502486.1, WP_058502768.1, WP_058501324.1, WP_082636599.1, WP_058501593.1, WP_058502934.1, WP_082636514.1, WP_058501542.1, WP_058501577.1, WP_058502047.1, WP_058501454.1, WP_058501455.1, WP_058502619.1, WP_082636508.1, WP_058502473.1, WP_082636483.1, WP_058503042.1, WP_058503043.1, WP_082636563.1, WP_058501155.1, WP_058501156.1, WP_058501157.1, WP_058500826.1, WP_058503002.1, WP_058501166.1, WP_058500424.1, WP_058500425.1, WP_058500426.1, WP_058500427.1, WP_058501349.1, WP_058501025.1, WP_058502861.1, WP_082636455.1, WP_058502788.1